# Glycerolipid metabolism - Romboutsia sp. CE17
KEGG pathway roc00561
Organism: Romboutsia sp. CE17 (Prokaryotes > Bacteria > Clostridia > Romboutsia)
Projected from a reference pathway through KEGG orthologs, so not all of it need apply to this organism.
Class: Metabolism > Lipid metabolism

## Reactions
* 1-Acyl-sn-glycerol 3-phosphate => Phosphatidate. Phosphatidate + CoA <=> 1-Acyl-sn-glycerol 3-phosphate + Acyl-CoA (R02241, EC 2.3.1.51). Catalysed by 1-acyl-sn-glycerol-3-phosphate acyltransferase: HF520_05125, HF520_05670.
* Glycerol => sn-Glycerol 3-phosphate. ATP + Glycerol <=> ADP + sn-Glycerol 3-phosphate (R00847, EC 2.7.1.30). Catalysed by glycerol kinase: glpK (HF520_05565), glpK (HF520_08430).
* Acyl phosphate + sn-Glycerol 3-phosphate => 1-Acyl-sn-glycerol 3-phosphate. Acyl phosphate + sn-Glycerol 3-phosphate <=> 1-Acyl-sn-glycerol 3-phosphate + Orthophosphate (R12241, EC 2.3.1.275). Catalysed by acyl phosphate:glycerol-3-phosphate acyltransferase: plsY (HF520_09965).
* 1,2-Diacyl-sn-glycerol => Phosphatidate. ATP + 1,2-Diacyl-sn-glycerol <=> ADP + Phosphatidate (R02240, EC 2.7.1.107). Catalysed by diacylglycerol kinase (ATP): HF520_03255; diacylglycerol kinase (ATP): HF520_06820.
* 1,2-Diacyl-sn-glycerol => 3-D-Glucosyl-1,2-diacylglycerol. UDP-glucose + 1,2-Diacyl-sn-glycerol <=> UDP + 3-D-Glucosyl-1,2-diacylglycerol (R02689, EC 2.4.1.315). Catalysed by processive 1,2-diacylglycerol beta-glucosyltransferase: HF520_08555, HF520_13355.
* 3-D-Glucosyl-1,2-diacylglycerol => Diglucosyldiacylglycerol. 3-D-Glucosyl-1,2-diacylglycerol + UDP-glucose <=> Diglucosyldiacylglycerol + UDP (R04377, EC 2.4.1.315). Catalysed by processive 1,2-diacylglycerol beta-glucosyltransferase: HF520_08555, HF520_13355.
* Glycerone => Glycerone phosphate. Phosphoenolpyruvate + Glycerone <=> Pyruvate + Glycerone phosphate (R01012, EC 2.7.1.121). Catalysed by phosphoenolpyruvate---glycerone phosphotransferase subunit DhaK: dhaK (HF520_06075), dhaK (HF520_08730); phosphoenolpyruvate---glycerone phosphotransferase subunit DhaL: dhaL (HF520_06070), dhaL (HF520_08725); phosphoenolpyruvate---glycerone phosphotransferase subunit DhaM: HF520_06065.
* D-Glyceraldehyde <=> D-Glycerate. D-Glyceraldehyde + NAD+ + H2O <=> D-Glycerate + NADH + H+ (R01752, EC 1.2.1.3). Catalysed by aldehyde dehydrogenase (NAD+): HF520_07975.
* D-Glycerate => 2-Phospho-D-glycerate. D-Glycerate + ATP <=> 2-Phospho-D-glycerate + ADP (R08572, EC 2.7.1.165). Catalysed by glycerate 2-kinase: HF520_00080.
* Acyl-[acyl-carrier protein] => Acyl phosphate. Acyl-[acyl-carrier protein] + Orthophosphate <=> Acyl phosphate + Acyl-carrier protein (R12240, EC 2.3.1.274). Catalysed by phosphate acyltransferase: plsX (HF520_09625).
